Organism: Elaeis guineensis
Source: MapMan bin assignment (PLAZA 5.0)

Genes assigned to this bin (2):
- p5.00_sc00005_p0192
- p5.00_sc00020_p0060

MapMan bin: Protein homeostasis > ubiquitin-proteasome system > 26S proteasome > 19S regulatory particle > ATPase components > regulatory component RPT2
Identifier: 19.2.5.2.1.2
Parent bin: Protein homeostasis > ubiquitin-proteasome system > 26S proteasome > 19S regulatory particle > ATPase components
